A KEGG organism pathway
Organism: Staphylococcus schweitzeri (Prokaryotes > Bacteria > Bacilli > Staphylococcus)
The steps and any description are KEGG's general ones. This genome's genes are matched to them by orthology.

[Reaction sequence 1]
1) L-Histidine <=> D-Histidine (R12313, EC 5.1.1.24). Catalysed by histidine racemase: NCTC13712_02422.
2) D-Histidine => (2S)-2-Amino-4-{[(1R)-1-carboxy-2-(1H-imidazol-4-yl)ethyl]amino}butanoate. S-Adenosyl-L-methionine + D-Histidine <=> (2S)-2-Amino-4-{[(1R)-1-carboxy-2-(1H-imidazol-4-yl)ethyl]amino}butanoate + 5'-Methylthioadenosine (R12341, EC 2.5.1.152). Catalysed by histidine 2-aminobutanoyltransferase: NCTC13712_02421.
3) (2S)-2-Amino-4-{[(1R)-1-carboxy-2-(1H-imidazol-4-yl)ethyl]amino}butanoate => Staphylopine. Staphylopine + NADP+ + H2O <=> (2S)-2-Amino-4-{[(1R)-1-carboxy-2-(1H-imidazol-4-yl)ethyl]amino}butanoate + Pyruvate + NADPH + H+ (R12237, EC 1.5.1.52). Catalysed by staphylopine/pseudopaline/yersinopine dehydrogenase: NCTC13712_02420.

[Further reactions]
- D-Ornithine <=> 5-Amino-2-oxopentanoic acid. D-Ornithine + 2-Oxo acid <=> 5-Amino-2-oxopentanoic acid + D-Amino acid (R02459, EC 2.6.1.21). Catalysed by D-alanine transaminase: dat (NCTC13712_01742).
- D-Arginine <=> 5-Guanidino-2-oxopentanoate. D-Arginine + 2-Oxo acid <=> 5-Guanidino-2-oxopentanoate + D-Amino acid (R02924, EC 2.6.1.21). Catalysed by D-alanine transaminase: dat.
- L-Alanine <=> D-Alanine (R00401, EC 5.1.1.1). Catalysed by alanine racemase: alr2 (NCTC13712_01390), alr1 (NCTC13712_02012).
- D-Alanine <=> Pyruvate. D-Alanine + 2-Oxoglutarate <=> Pyruvate + D-Glutamate (R01148, EC 2.6.1.21). Catalysed by D-alanine transaminase: dat.
- D-Alanine => D-Alanyl-D-alanine. ATP + 2 D-Alanine <=> ADP + Orthophosphate + D-Alanyl-D-alanine (R01150, EC 6.3.2.4). Catalysed by D-alanine-D-alanine ligase: ddl (NCTC13712_02024).
- D-Alanine <=> Pyruvate. D-Amino acid + Pyruvate <=> 2-Oxo acid + D-Alanine (R01344, EC 2.6.1.21). Catalysed by D-alanine transaminase: dat.
- D-Alanine => O-D-Alanyl-poly(ribitol phosphate). ATP + D-Alanine + Poly(ribitol phosphate) <=> AMP + Diphosphate + O-D-Alanyl-poly(ribitol phosphate) (R02718, EC 6.1.1.13). Catalysed by D-alanine--poly(phosphoribitol) ligase subunit 1: dltA (NCTC13712_00875); D-alanine--poly(phosphoribitol) ligase subunit 2: dltC (NCTC13712_00877).
- D-Glutamine => D-Glutamate. D-Glutamine + H2O <=> D-Glutamate + Ammonia (R01579, EC 3.5.1.2). Catalysed by phosphoribosylformylglycinamidine synthase subunit PurQ / glutaminase: purQ (NCTC13712_01014).
- D-Glutamate => UDP-N-acetylmuramoyl-L-alanyl-D-glutamate. ATP + UDP-N-acetylmuramoyl-L-alanine + D-Glutamate <=> ADP + Orthophosphate + UDP-N-acetylmuramoyl-L-alanyl-D-glutamate (R02783, EC 6.3.2.9). Catalysed by UDP-N-acetylmuramoylalanine--D-glutamate ligase: murD (NCTC13712_01128).
- L-Glutamate <=> D-Glutamate (R00260, EC 5.1.1.3). Catalysed by glutamate racemase: murI (NCTC13712_01097).
- L-Ornithine <=> D-Ornithine (R00672, EC 5.1.1.12). Catalysed by ornithine racemase: NCTC13712_02123.
- D-Phenylalanine <=> Phenylpyruvate. D-Phenylalanine + 2-Oxoglutarate <=> Phenylpyruvate + D-Glutamate (R01582, EC 2.6.1.21). Catalysed by D-alanine transaminase: dat.
- meso-2,6-Diaminoheptanedioate => L-Lysine. meso-2,6-Diaminoheptanedioate <=> L-Lysine + CO2 (R00451, EC 4.1.1.20). Catalysed by diaminopimelate decarboxylase: lysA_2 (NCTC13712_01391).
- D-Lysine => 6-Amino-2-oxohexanoate. D-Lysine + 2-Oxo acid <=> 6-Amino-2-oxohexanoate + D-Amino acid (R02851, EC 2.6.1.21). Catalysed by D-alanine transaminase: dat.
- Pseudopaline + NADP+ + H2O <=> N-[(3S)-3-Amino-3-carboxypropyl]-L-histidine + 2-Oxoglutarate + NADPH + H+ (R13703). Catalysed by staphylopine/pseudopaline/yersinopine dehydrogenase: NCTC13712_02420.

[Compounds on the reference map, across all species]
Pyruvate; L-Glutamate; 2-Oxoglutarate; Oxaloacetate; Glycine; L-Alanine; L-Lysine; L-Aspartate; L-Arginine; L-Glutamine; L-Serine; L-Methionine; L-Ornithine; L-Phenylalanine; Acetaldehyde; L-Cysteine; D-Alanine; Putrescine; L-Histidine; L-Proline; Phenylpyruvate; L-Threonine; D-Glutamate; D-Aspartate; 5-Aminopentanoate; 2,5-Dioxopentanoate; D-Ornithine; N-Acetyl-L-glutamate; LL-2,6-Diaminoheptanedioate; meso-2,6-Diaminoheptanedioate; UDP-N-acetylmuramoyl-L-alanyl-D-glutamate; D-Lysine; D-Serine; D-Proline; D-Arginine; D-Cysteine; D-Glutamine; D-Threonine; D-Methionine; D-Alanyl-D-alanine; 5-Amino-2-oxopentanoic acid; Hydroxyproline; 4-Methylthio-2-oxobutanoic acid; Bacitracin; Cadaverine; D-Lombricine; 5-Oxo-D-proline; D-Phenylalanine; N-Phospho-D-lombricine; 6-Amino-2-oxohexanoate; 2-Amino-4-oxopentanoic acid; cis-4-Hydroxy-D-proline; 1-Pyrroline-2-carboxylate; 5-Guanidino-2-oxopentanoate; 5-D-Glutamyl-D-glutamyl-peptide; (2R,4S)-2,4-Diaminopentanoate; O-D-Alanyl-poly(ribitol phosphate); 1-Pyrroline-4-hydroxy-2-carboxylate; D-Alanyl-alanyl-poly(glycerolphosphate); (2R,5S)-2,5-Diaminohexanoate; N-Acetyl-D-phenylalanine; 2-Amino-5-oxohexanoate; Linatine; 2-Oxo-4-hydroxy-5-aminovalerate; Pyrrole-2-carboxylate; D-Histidine; Staphylopine; (2S)-2-Amino-4-{[(1R)-1-carboxy-2-(1H-imidazol-4-yl)ethyl]amino}butanoate; N-Acetyl-D-glutamate

Name of this pathway: D-Amino acid metabolism - Staphylococcus schweitzeri
KEGG pathway ssh00470
Class: Metabolism > Metabolism of other amino acids

[Modules complete in this genome]
- Staphylopine biosynthesis, L-histidine => staphylopine (M00949)

[Related pathways]
- Glycolysis / Gluconeogenesis; Citrate cycle (TCA cycle); Alanine, aspartate and glutamate metabolism; Glycine, serine and threonine metabolism; Cysteine and methionine metabolism; Lysine biosynthesis; Lysine degradation; Arginine and proline metabolism; Histidine metabolism; Phenylalanine metabolism; Peptidoglycan biosynthesis; Pyruvate metabolism
